FMN biosynthesis in Chitinophaga niabensis

Class: Cofactor biosynthesis. Proteins placed by automatic annotation (unreviewed entries).

Sub-pathway: FMN from riboflavin (ATP route)
Step 1 of 1: riboflavin kinase (EC 2.7.1.26); FAD synthase (EC 2.7.7.2). Genes: SAMN04488055_5749 (A0A1N6KFC8)
  riboflavin + ATP = FMN + ADP + H(+) [RHEA:14357]
  FMN + ATP + H(+) = FAD + diphosphate [RHEA:17237]
